Pathway: Lipopolysaccharide biosynthesis - Cylindrospermopsis raciborskii
KEGG pathway crk00540
Organism: Cylindrospermopsis raciborskii (Prokaryotes > Bacteria > Cyanobacteriota > Cylindrospermopsis)
Derived from the reference map by orthology, which does not show that the pathway is active here.
Class: Metabolism > Glycan biosynthesis and metabolism

Lipopolysaccharide (LPS) is the major component of the outer membrane of Gram-negative bacteria consisting of three domains: a hydrophobic anchor called lipid A, a non-repeating core oligosaccharide (OS) and a repetitive glycan polymer called O-antigen or O-polysaccharide (O-PS). The enzymes for the biosynthesis of lipid A are well conserved among Gram-negative bacterial species. The core OS connecting lipid A with O-antigen is divided into inner and outer parts. Five core types, K-12 and R1-R4, are identified in Escherichia coli, with the common inner part composed of Kdo (ketodeoxyoctulosonic acid) and Hep (heptose) residues and the outer part made of various sugar residues. O-antigen is the most variable part used for serotyping of pathogenic Escherichia coli, where about 170 types are known. All three domains are involved in toxicity, pathogenicity, antimicrobial resistance and other activities.

Reactions:
- UDP-N-acetyl-alpha-D-glucosamine => UDP-3-O-(3-hydroxytetradecanoyl)-N-acetylglucosamine. (3R)-3-Hydroxytetradecanoyl-[acyl-carrier protein] + UDP-N-acetyl-alpha-D-glucosamine <=> Acyl-carrier protein + UDP-3-O-(3-hydroxytetradecanoyl)-N-acetylglucosamine (R04567, EC 2.3.1.129). Catalysed by UDP-N-acetylglucosamine acyltransferase: lpxA (L3I90_02495).
- UDP-3-O-(3-hydroxytetradecanoyl)-N-acetylglucosamine => UDP-3-O-(3-hydroxytetradecanoyl)-D-glucosamine. UDP-3-O-(3-hydroxytetradecanoyl)-N-acetylglucosamine + H2O <=> UDP-3-O-(3-hydroxytetradecanoyl)-D-glucosamine + Acetate (R04587, EC 3.5.1.108). Catalysed by UDP-3-O-[3-hydroxymyristoyl] N-acetylglucosamine deacetylase: lpxC (L3I90_02505).
- UDP-3-O-(3-hydroxytetradecanoyl)-D-glucosamine => UDP-2,3-bis(3-hydroxytetradecanoyl)glucosamine. UDP-3-O-(3-hydroxytetradecanoyl)-D-glucosamine + (3R)-3-Hydroxytetradecanoyl-[acyl-carrier protein] <=> UDP-2,3-bis(3-hydroxytetradecanoyl)glucosamine + Acyl-carrier protein (R04550, EC 2.3.1.191). Catalysed by UDP-3-O-[3-hydroxymyristoyl] glucosamine N-acyltransferase: lpxD (L3I90_06220).
- UDP-2,3-bis(3-hydroxytetradecanoyl)glucosamine + Lipid X => Lipid A disaccharide. UDP-2,3-bis(3-hydroxytetradecanoyl)glucosamine + Lipid X <=> UDP + Lipid A disaccharide (R04606, EC 2.4.1.182). Catalysed by lipid-A-disaccharide synthase: lpxB (L3I90_02490).
- Sedoheptulose 7-phosphate <=> D-glycero-beta-D-manno-Heptose 7-phosphate (R05645, EC 5.3.1.28). Catalysed by D-sedoheptulose 7-phosphate isomerase: L3I90_05430.
- Sedoheptulose 7-phosphate <=> D-glycero-alpha-D-manno-Heptose 7-phosphate (R09769, EC 5.3.1.28). Catalysed by D-sedoheptulose 7-phosphate isomerase: L3I90_05430.
- D-glycero-alpha-D-manno-Heptose 7-phosphate => D-glycero-alpha-D-manno-Heptose 1,7-bisphosphate. D-glycero-alpha-D-manno-Heptose 7-phosphate + ATP <=> D-glycero-alpha-D-manno-Heptose 1,7-bisphosphate + ADP (R09770, EC 2.7.1.168). Catalysed by D-glycero-alpha-D-manno-heptose-7-phosphate kinase: L3I90_05440.
